MapMan bin: External stimuli response > symbiont > symbiosis signalling pathway > CCaMK-IPD3 kinase complex
Species: Citrus clementina
Database: MapMan bin assignment (PLAZA 5.0)
Identifier: 26.10.1.5
Parent bin: External stimuli response > symbiont > symbiosis signalling pathway
Child terms with annotated genes: External stimuli response > symbiont > symbiosis signalling pathway > CCaMK-IPD3 kinase complex > component CCaMK (1); External stimuli response > symbiont > symbiosis signalling pathway > CCaMK-IPD3 kinase complex > component IPD3/CYCLOPS (1)

External stimuli response > symbiont > symbiosis signalling pathway > CCaMK-IPD3 kinase complex > component CCaMK (1):
- LOC18040312 (calcium and calcium/calmodulin-dependent serine/threonine-protein kinase)

External stimuli response > symbiont > symbiosis signalling pathway > CCaMK-IPD3 kinase complex > component IPD3/CYCLOPS (1):
- LOC18040437 (uncharacterized LOC18040437)
